Organism: Plasmodium fragile. Proteins placed by automatic annotation (unreviewed entries).

Sub-pathway: S-adenosyl-L-methionine from L-methionine
Step 1 of 1: methionine adenosyltransferase (EC 2.5.1.6). Genes: AK88_01659 (A0A0D9QNH0)
  L-methionine + ATP + H2O = S-adenosyl-L-methionine + phosphate + diphosphate [RHEA:21080]

Pathway: S-adenosyl-L-methionine biosynthesis (amino-acid biosynthesis) in Plasmodium fragile.
